SHC1 events in EGFR signaling

Organism: Rattus norvegicus
Source: Reactome R-RNO-180336

Inferred computationally, by protein orthology, from the curated human pathway; names of forms and residue numbers follow that pathway's proteins.

Parent pathway: Signaling by EGFR

Evidence (PubMed): 11498013, 8755247

Steps in order:

(1) SHC1 binds to the phosphorylated EGF receptor:ligand complex
Inputs: SHC1 [cytosol] + EGF-like ligands:p-6Y EGFR dimer [plasma membrane]
Outputs: EGF-like ligands:p-6Y EGFR:SHC1 [plasma membrane]
Where:
  EGF-like ligands:p-6Y EGFR dimer = complex of 2 p-6Y-EGFR (Egfr), 2 EGF-like ligands
  p-6Y-EGFR (Egfr): with O4'-phospho-L-tyrosine at 1016, O4'-phospho-L-tyrosine at 1069, O4'-phospho-L-tyrosine at 1092, O4'-phospho-L-tyrosine at 1110, O4'-phospho-L-tyrosine at 1172, O4'-phospho-L-tyrosine at 1197
  EGF-like ligands = any of EGF, TGFA(40-89), AREG, BTC(32-111), EREG(63-108), HBEGF(63-148)
  EGF-like ligands:p-6Y EGFR:SHC1 = complex of SHC1, EGF-like ligands:p-6Y EGFR dimer
Evidence (PubMed): 9544989, 7542744, 7541030
Follows, from another pathway: EGFR autophosphorylation (in Signaling by EGFR); Phosphorylation of EGFR by SRC kinase (in Signaling by EGFR)
Next: step 2

(2) SHC1 phosphorylation by phosphorylated EGFR
Inputs: 2 ATP [cytosol] + EGF-like ligands:p-6Y EGFR:SHC1 [plasma membrane]
Outputs: EGF-like ligands:p-6Y-EGFR:p-Y349,350-SHC1 [plasma membrane] + 2 ADP [cytosol]
Catalyst: EGF-like ligands:p-6Y EGFR:SHC1 [plasma membrane], transmembrane receptor protein tyrosine kinase activity (active unit: EGFR) (EC 2.7.10.1)
Where:
  EGF-like ligands:p-6Y-EGFR:p-Y349,350-SHC1 = complex of EGF-like ligands:p-6Y EGFR dimer, phospho-Shc1(1-583) {O4'-phospho-L-tyrosine at 349, O4'-phospho-L-tyrosine at 350}
Evidence (PubMed): 8036006, 7535773
Next: step 3

(3) GRB2:SOS1 binds to phosphorylated SHC1 in complex with EGFR
Inputs: GRB2-1:SOS1 [cytosol] + EGF-like ligands:p-6Y-EGFR:p-Y349,350-SHC1 [plasma membrane]
Outputs: EGF-like ligands:p-6Y-EGFR:p-Y349,350-SHC1:GRB2:SOS1 [plasma membrane]
Where:
  GRB2-1:SOS1 = complex of GRB2-1, SOS1
  EGF-like ligands:p-6Y-EGFR:p-Y349,350-SHC1:GRB2:SOS1 = complex of GRB2-1:SOS1, EGF-like ligands:p-6Y-EGFR:p-Y349,350-SHC1
Evidence (PubMed): 8493579
Follows, from another pathway: GRB2-1 binds SOS1 (in GRB2 events in EGFR signaling)
Next: step 4
Leads on, in another pathway, to: RAS GEFs promote RAS nucleotide exchange (in RAF/MAP kinase cascade)

(4) SOS1-mediated nucleotide exchange of RAS (EGF:EGFR:SHC1:GRB2:SOS1)
Inputs: GTP [cytosol] + p21 RAS:GDP [plasma membrane]
Outputs: GDP [cytosol] + p21 RAS:GTP [plasma membrane]
Catalyst: EGF-like ligands:p-6Y-EGFR:p-Y349,350-SHC1:GRB2:SOS1 [plasma membrane], guanyl-nucleotide exchange factor activity (active unit: SOS1)
Where:
  p21 RAS:GDP = complex of GDP, mature p21 RAS
  mature p21 RAS = any of S-Farn-Me-PalmS KRAS4A (Kras), S-Farn-Me PalmS NRAS (Nras), S-Farn-Me-2xPalmS HRAS (Hras), S-Farn-Me KRAS4B (Kras)
  S-Farn-Me-PalmS KRAS4A (Kras): with S-farnesyl-L-cysteine methyl ester at 186, S-palmitoyl-L-cysteine at 180
  S-Farn-Me PalmS NRAS (Nras): with S-farnesyl-L-cysteine methyl ester at 186, S-palmitoyl-L-cysteine at 181
  S-Farn-Me-2xPalmS HRAS (Hras): with S-farnesyl-L-cysteine methyl ester at 186, S-palmitoyl-L-cysteine at 181, S-palmitoyl-L-cysteine at 184
  S-Farn-Me KRAS4B (Kras): with S-farnesyl-L-cysteine methyl ester at 185
  p21 RAS:GTP = complex of GTP, mature p21 RAS
Evidence (PubMed): 8493579

Participating genes (13): Areg, Btc, Egf, Egfr, Ereg, Grb2, Hbegf, Hras, Kras, Nras, Shc1, Sos1, Tgfa